MapMan bin: Amino acid metabolism > biosynthesis > aspartate family > aspartate-derived amino acids > isoleucine > acetolactate synthase complex
Species: Malus domestica
Database: MapMan bin assignment (PLAZA 5.0)
Identifier: 4.1.2.2.8.3
Parent bin: Amino acid metabolism > biosynthesis > aspartate family > aspartate-derived amino acids > isoleucine
Child terms with annotated genes: Amino acid metabolism > biosynthesis > aspartate family > aspartate-derived amino acids > isoleucine > acetolactate synthase complex > catalytic subunit (2); Amino acid metabolism > biosynthesis > aspartate family > aspartate-derived amino acids > isoleucine > acetolactate synthase complex > regulatory subunit (4)

Amino acid metabolism > biosynthesis > aspartate family > aspartate-derived amino acids > isoleucine > acetolactate synthase complex > catalytic subunit (2):
- MD06G1028700
- MD10G1013700

Amino acid metabolism > biosynthesis > aspartate family > aspartate-derived amino acids > isoleucine > acetolactate synthase complex > regulatory subunit (4):
MD00G1009000, MD02G1002700, MD10G1275300, MD15G1145900
